# Ubiquinone and other terpenoid-quinone biosynthesis - Ferroplasma acidarmanus
KEGG pathway fac00130
Organism: Ferroplasma acidarmanus (Prokaryotes > Archaea > Thermoplasmatota > Ferroplasma)
The steps and any description are KEGG's general ones. This genome's genes are matched to them by orthology.
Class: Metabolism > Metabolism of cofactors and vitamins

Ubiquinone (UQ), also called coenzyme Q, and plastoquinone (PQ) are electron carriers in oxidative phosphorylation and photosynthesis, respectively. The quinoid nucleus of ubiquinone is derived from the shikimate pathway; 4-hydroxybenzoate is directly formed from chorismate in bacteria, while it can be formed from either chorismate or tyrosine in yeast. The following biosynthesis of terpenoid moiety involves reactions of prenylation, decarboxylation, and three hydroxylations alternating with three methylations. The order of these reactions are somewhat different between bacteria and yeast. Phylloquinone (vitamin K1), menaquinone (vitamin K2), and tocopherol (vitamin E) are fat-soluble vitamins. Phylloquinone is a compound present in all photosynthetic plants serving as a cofactor for photosystem I-mediated electron transport. Menaquinone is an obligatory component of the electron-transfer pathway in bacteria.

Menaquinone biosynthesis, modified futalosine pathway (module M00931, partly present):
1. Chorismate => 3-[(1-Carboxyvinyl)oxy]benzoate. Reaction R10666. No gene is listed for this step.
2. 3-[(1-Carboxyvinyl)oxy]benzoate => 6-Amino-6-deoxyfutalosine. S-Adenosyl-L-methionine + 3-[(1-Carboxyvinyl)oxy]benzoate + H2O <=> 6-Amino-6-deoxyfutalosine + L-Methionine + HCO3- (R10667, EC 2.5.1.120). Catalysed by aminodeoxyfutalosine synthase: FACI_IFERC01G0817.
3. 6-Amino-6-deoxyfutalosine => Dehypoxanthine futalosine. Reaction R10668. No gene is listed for this step.
4. Dehypoxanthine futalosine => Cyclic dehypoxanthine futalosine. Dehypoxanthine futalosine + S-Adenosyl-L-methionine <=> Cyclic dehypoxanthine futalosine + 5'-Deoxyadenosine + L-Methionine (R08588, EC 1.21.98.1). Catalysed by cyclic dehypoxanthinyl futalosine synthase: FACI_IFERC01G0819.
5. Cyclic dehypoxanthine futalosine => 1,4-Dihydroxy-6-naphthoate. Cyclic dehypoxanthine futalosine <=> 1,4-Dihydroxy-6-naphthoate + Glycerone (R08589, EC 4.1.99.29). Catalysed by 5,8-dihydroxy-2-naphthoate synthase: FACI_IFERC01G1030.

Further reactions:
* (1R,6R)-6-Hydroxy-2-succinylcyclohexa-2,4-diene-1-carboxylate => 2-Succinylbenzoate. 2-Succinylbenzoate + H2O <=> (1R,6R)-6-Hydroxy-2-succinylcyclohexa-2,4-diene-1-carboxylate (R04031, EC 4.2.1.113). Catalysed by o-succinylbenzoate synthase: FACI_IFERC01G1510.
* 4-Hydroxybenzoate + all-trans-Polyprenyl diphosphate => 4-Hydroxy-3-polyprenylbenzoate. all-trans-Polyprenyl diphosphate + 4-Hydroxybenzoate <=> 4-Hydroxy-3-polyprenylbenzoate + Diphosphate (R05000, EC 2.5.1.39). Catalysed by 4-hydroxybenzoate polyprenyltransferase: FACI_IFERC01G0836, FACI_IFERC01G0842.
* 2-Methoxy-6-all-trans-polyprenyl-1,4-benzoquinol => 5-Methoxy-2-methyl-3-(all-trans-polyprenyl)benzene-1,4-diol. S-Adenosyl-L-methionine + 2-Methoxy-6-all-trans-polyprenyl-1,4-benzoquinol <=> S-Adenosyl-L-homocysteine + 5-Methoxy-2-methyl-3-(all-trans-polyprenyl)benzene-1,4-diol (R09737, EC 2.1.1.201). Catalysed by demethylmenaquinone methyltransferase / 2-methoxy-6-polyprenyl-1,4-benzoquinol methylase: FACI_IFERC01G1629.
* Demethylmenaquinol => Menaquinol. Demethylmenaquinol + S-Adenosyl-L-methionine <=> Menaquinol + S-Adenosyl-L-homocysteine (R09736, EC 2.1.1.163). Catalysed by demethylmenaquinone methyltransferase / 2-methoxy-6-polyprenyl-1,4-benzoquinol methylase: FACI_IFERC01G1629.
* 4-Hydroxy-3-polyprenylbenzoate => 2-Polyprenylphenol. 2-Polyprenylphenol + CO2 <=> 4-Hydroxy-3-polyprenylbenzoate (R04985, EC 4.1.1.98). Catalysed by 4-hydroxy-3-polyprenylbenzoate decarboxylase: FACI_IFERC01G0392; flavin prenyltransferase: FACI_IFERC01G1259.
* 3-(4-Hydroxyphenyl)pyruvate => Homogentisate. 3-(4-Hydroxyphenyl)pyruvate + Oxygen <=> Homogentisate + CO2 (R02521, EC 1.13.11.27). Catalysed by 4-hydroxyphenylpyruvate dioxygenase: FACI_IFERC01G0147.
* 2-Polyprenyl-6-methoxy-1,4-benzoquinone + S-Adenosyl-L-methionine <=> 2-Polyprenyl-3-methyl-6-methoxy-1,4-benzoquinone + S-Adenosyl-L-homocysteine (R08774). Catalysed by demethylmenaquinone methyltransferase / 2-methoxy-6-polyprenyl-1,4-benzoquinol methylase: FACI_IFERC01G1629.

Compounds on the reference map, across all species:
L-Tyrosine; 4-Hydroxybenzoate; p-Coumaroyl-CoA; Chorismate; Geranyl diphosphate; Geranylgeranyl diphosphate; Ubiquinol; Ubiquinone; trans-Cinnamate; Homogentisate; 4-Coumarate; Menaquinone; Isochorismate; 3-(4-Hydroxyphenyl)pyruvate; Phylloquinone; alpha-Tocopherol; gamma-Tocopherol; 2-Succinylbenzoate; 4-Hydroxybenzoyl-CoA; 2-Succinylbenzoyl-CoA; Phylloquinol; 1,4-Dihydroxy-2-naphthoate; (R)-3-(4-Hydroxyphenyl)lactate; 4-(beta-D-Glucosyloxy)benzoate; all-trans-Nonaprenyl diphosphate; Phytyl diphosphate; 2-Polyprenylphenol; (1R,6R)-6-Hydroxy-2-succinylcyclohexa-2,4-diene-1-carboxylate; Menaquinol; all-trans-Polyprenyl diphosphate; 4-Hydroxy-3-polyprenylbenzoate; Vitamin K1 epoxide; Spirodilactone; Geranylhydroquinone; 2-Phytyl-1,4-naphthoquinone; delta-Tocopherol; beta-Tocopherol; alpha-Tocotrienol; beta-Tocotrienol; gamma-Tocotrienol; delta-Tocotrienol; 1,4-Dihydroxy-2-naphthoyl-CoA; 2-Methyl-6-phytylquinol; 2,3-Dimethyl-5-phytylquinol; 2-Succinyl-5-enolpyruvyl-6-hydroxy-3-cyclohexene-1-carboxylate; Plastoquinol-9; Futalosine; Dehypoxanthine futalosine; Cyclic dehypoxanthine futalosine; 1,4-Dihydroxy-6-naphthoate; Shikonin; 2-Polyprenyl-6-hydroxyphenol; 2-Polyprenyl-6-methoxyphenol; 3,4-Dihydroxy-5-polyprenylbenzoate; 3-Methoxy-4-hydroxy-5-polyprenylbenzoate; 2-Polyprenyl-3-methyl-6-methoxy-1,4-benzoquinone; 2-Polyprenyl-3-methyl-5-hydroxy-6-methoxy-1,4-benzoquinone; 2-Methyl-6-solanyl-1,4-benzoquinol; Geranyl-hydroxybenzoate; 3''-Hydroxy-geranylhydroquinone; Deoxyshikonin; Dihydroechinofuran; Dihydroshikonofuran; Demethylmenaquinol; 2-Methoxy-6-all-trans-polyprenyl-1,4-benzoquinol; 5-Methoxy-2-methyl-3-(all-trans-polyprenyl)benzene-1,4-diol; 2,3-Epoxymenaquinone; 6-Geranylgeranyl-2-methylbenzene-1,4-diol; 6-Geranylgeranyl-2,3-dimethylbenzene-1,4-diol; 3-[(1-Carboxyvinyl)oxy]benzoate; 6-Amino-6-deoxyfutalosine; Demethylphylloquinol; 3-Demethylubiquinol; 2-Carboxy-1,4-naphthoquinone

Related pathways:
* Oxidative phosphorylation; Phenylalanine, tyrosine and tryptophan biosynthesis; Terpenoid backbone biosynthesis
